Autophagy - animal - Vollenhovia emeryi
KEGG pathway vem04140
Organism: Vollenhovia emeryi (Eukaryotes > Animals > Insects > Hymenoptera)
The steps and any description are KEGG's general ones. This genome's genes are matched to them by orthology.
Class: Cellular Processes > Transport and catabolism

Autophagy (or macroautophagy) is a cellular catabolic pathway involving in protein degradation, organelle turnover, and non-selective breakdown of cytoplasmic components, which is evolutionarily conserved among eukaryotes and exquisitely regulated. This progress initiates with production of the autophagosome, a double-membrane intracellular structure of reticular origin that engulfs cytoplasmic contents and ultimately fuses with lysosomes for cargo degradation. Autophagy is regulated in response to extra- or intracellular stress and signals such as starvation, growth factor deprivation and ER stress. Constitutive level of autophagy plays an important role in cellular homeostasis and maintains quality control of essential cellular components.

Interactions and regulation (reference wiring, genes placed by orthology):
* Key: -> activation, -| inhibition, => induced expression, =| repressed expression, --- binding, -+- dissociation, ..> indirect effect, -/- lost interaction, ... state change.
* 105559845 [INS] -> chico
* 105559845 [INS] -> Ras85D group (Ras85D, Ras64B, 105565359 [KRAS], 105565162 [MRAS]) (indirect effect)
* chico -> Pi3K92E/Pi3K21B
* Pi3K92E/Pi3K21B -> Phosphatidylinositol-3,4,5-trisphosphate (phosphorylation)
* Phosphatidylinositol-3,4,5-trisphosphate -> Pdk1
* Pdk1 -> Akt (phosphorylation)
* Akt -| the complex of gig + Tsc1 (phosphorylation)
* the complex of gig + Tsc1 -| Rheb
* Rheb -> the complex of raptor + Tor + PRAS40 + Lst8
* the complex of raptor + Tor + PRAS40 + Lst8 -> Tap42; S6k
* the complex of raptor + Tor + PRAS40 + Lst8 -| Atg1; Atg13 (phosphorylation)
* S6k -| chico (indirect effect)
* Tap42 -> mts
* mts -| Atg1 (dephosphorylation)
* Atg1 -> Atg2; Atg17; Atg13; Atg6; 105564813 [AMBRA1] (phosphorylation)
* Atg1 -> Atg14
* Atg1 --- Atg101
* Atg13 -> Atg9; Atg14; 105571141 [VMP1]
* Atg13 --- Atg17; Atg101
* Atg17 -> Atg16
* 105571141 [VMP1] -> Atg6
* Atg6 -> 105558294 [NRBF2]; Pi3K59F
* 105558294 [NRBF2] -> Pi3K59F
* Pi3K59F -> 1-Phosphatidyl-D-myo-inositol (phosphorylation)
* Atg14 -> 105558294 [NRBF2]
* Atg14 --- Atg6
* Atg2 --- Atg18a/105558437 [WDR45]/105565644 [WDR45]
* Atg18a/105558437 [WDR45]/105565644 [WDR45] -> Atg16
* 105564813 [AMBRA1] -> Atg6 (phosphorylation)
* 105564813 [AMBRA1] -> Traf6
* Traf6 -> Atg1 (ubiquitination)
* Ras85D group -> Pdk1 (indirect effect)
* Pten -| Phosphatidylinositol-3,4,5-trisphosphate (dephosphorylation)
* Dsor1 -> rl (phosphorylation)
* rl -> the complex of gig + Tsc1 (phosphorylation)
* Rab8/Rab39 --- GDP
* Rab8/Rab39 --- GTP
* Rab8/Rab39 -> ref(2)P
* sima -> BNIP3 (indirect effect)
* BNIP3 -| Rheb; 105562216 [BCL2L1]
* 105562216 [BCL2L1] -| Atg6
* the complex of RagA-B + RagC-D -> the complex of raptor + Tor + PRAS40 + Lst8
* Lst8 --- Tor
* Lkb1 -> AMPKalpha (phosphorylation)
* AMPKalpha -> the complex of gig + Tsc1 (phosphorylation)
* AMPKalpha -| raptor (phosphorylation)
* raptor --- Tor
* 105559446 [CAMKK2] -> AMPKalpha (phosphorylation)
* 105570275 [MAP3K7] -> AMPKalpha (phosphorylation)
* 105563021 [PKA] -| AMPKalpha; Atg1; Atg13; Atg8a/105563297 [MAP1LC] (phosphorylation)
* 105563021 [PKA] -> PRAS40 (phosphorylation)
* PRAS40 -| Tor; raptor
* Itpr -| Atg6
* TP53INP -> 105571141 [VMP1]; Atg8a/105563297 [MAP1LC]
* Syx17 -> Atg14
* 105565341 [SUPT20H] -> Atg9
* EndoB -> Uvrag; Atg9
* Uvrag -| Atg14 (indirect effect)
* Uvrag -> Rubicon; Atg6
* Rubicon -| Pi3K59F (indirect effect)
* Ire1 -> bsk (indirect effect)
* bsk -| 105562216 [BCL2L1] (phosphorylation)
* Gcn2 -> eIF2alpha (phosphorylation)
* 105570700 [DAPK] -> Atg6 (phosphorylation)
* 105570595 [HMGB1] -> Atg6
* Vps15 -> Pi3K59F
* 105557064 [MTMR3_4] -| 1-Phosphatidyl-1D-myo-inositol 3-phosphate (dephosphorylation)
* 1-Phosphatidyl-1D-myo-inositol 3-phosphate -> Atg18a/105558437 [WDR45]/105565644 [WDR45]; 105567324 [ZFYVE1]
* EDTP -| 1-Phosphatidyl-1D-myo-inositol 3-phosphate (dephosphorylation)
* Atg7 -> Atg12; Atg8a/105563297 [MAP1LC]
* Atg12 --- Atg5
* Atg10 -> Atg12
* Atg16 --- the complex of Atg5 + Atg12
* the complex of Atg12 + Atg5 + Atg16 -> Atg3
* the complex of Atg12 + Atg5 + Atg16 -> Atg8a/105563297 [MAP1LC] (indirect effect)
* Atg3 -> Atg8a/105563297 [MAP1LC]
* Atg4a/Atg4b -> Atg8a/105563297 [MAP1LC]
* Phosphatidylethanolamine --- Atg8a/105563297 [MAP1LC]
* Atg8a/105563297 [MAP1LC] --- ref(2)P/bchs
* ref(2)P/bchs --- RpL40 group (RpL40, RpS27A, 105561692 [RP-S27Ae], 105560993 [UBB_C])
* Syx17 --- Snap29
* Ykt6 --- Snap29
* Snap29 --- Syx7
* Atg8a/105563297 [MAP1LC] --- Epg5; Plekhm1; Vps11 group (Vps11, Vps16A, dor, car, Vps39, lt); Bruce; Grasp65
* Epg5 --- Rab7
* Grasp65 --- Lamp1
* Vps11 group --- Rab7
* Plekhm1 --- Rab7

Genes:
* Pi3K59F (105562848): phosphatidylinositol 3-kinase catalytic subunit type 3 [K00914; EC 2.7.1.137]
* Pi3K92E (105567336): phosphatidylinositol 4,5-bisphosphate 3-kinase catalytic subunit delta isoform [K00922; EC 2.7.1.153]
* Pten (105558562): phosphatidylinositol-3,4,5-trisphosphate 3-phosphatase and dual-specificity protein phosphatase PTEN [K01110; EC 3.1.3.16, 3.1.3.48, 3.1.3.67]
* cathD (105560943): cathepsin D [K01379; EC 3.4.23.5]
* Pi3K21B (105567561): phosphatidylinositol 3-kinase regulatory subunit alpha isoform X1 [K02649]
* RpL40 (105567858): ubiquitin-60S ribosomal protein L40 [K02927]
* RpS27A (105559240): ubiquitin-40S ribosomal protein S27a [K02977]
* 105561692: ubiquitin-like [K02977]
* Traf6 (105567281): TNF receptor-associated factor 6-A [K03175; EC 2.3.2.27]
* eIF2alpha (105570456): translation initiation factor 2 subunit 1 [K03237]
* 105563021: cAMP-dependent protein kinase catalytic subunit beta-like [K04345; EC 2.7.11.11]
* Dsor1 (105565878): mitogen-activated protein kinase kinase 1 [K04368; EC 2.7.12.2]
* rl (105562454): mitogen-activated protein kinase 1/3 [K04371; EC 2.7.11.24]
* mts (105565436): serine/threonine-protein phosphatase 2A catalytic subunit beta isoform [K04382; EC 3.1.3.16]
* 105570275: mitogen-activated protein kinase kinase kinase 7 [K04427; EC 2.7.11.25]
* bsk (105558786): mitogen-activated protein kinase 8/9/10 (c-Jun N-terminal kinase) [K04440; EC 2.7.11.24]
* Akt (105565982): RAC serine/threonine-protein kinase [K04456; EC 2.7.11.1]
* 105559845: insulin [K04526]
* 105562216: Bcl-2-like 1 (apoptosis regulator Bcl-X) [K04570]
* S6k (105557987): ribosomal protein S6 kinase beta-1 [K04688; EC 2.7.11.1]
* Itpr (105563305): inositol 1,4,5-triphosphate receptor type 1 [K04958]
* IKKepsilon (105561849): inhibitor of nuclear factor kappa-B kinase subunit epsilon [K05410; EC 2.7.11.10]
* Pdk1 (105561076): 3-phosphoinositide-dependent protein kinase 1 [K06276; EC 2.7.11.1]
* Lamp1 (105560081): lysosome-associated membrane glycoprotein 1 [K06528]
* AMPKalpha (105561556): 5'-AMP-activated protein kinase catalytic subunit alpha-2 [K07198; EC 2.7.11.31]
* Tor (105566956): serine/threonine-protein kinase mTOR isoform X1 [K07203; EC 2.7.11.1]
* raptor (105560656): regulatory-associated protein of mTOR isoform X1 [K07204]
* Tsc1 (105558282): tuberous sclerosis 1 [K07206]
* gig (105560389): tuberous sclerosis 2 [K07207]
* Rheb (105566441): Ras homolog enriched in brain [K07208]
* Lkb1 (105561772): serine/threonine-protein kinase 11 [K07298; EC 2.7.11.1]
* 105559446: calcium/calmodulin-dependent protein kinase kinase 2 [K07359; EC 2.7.11.17]
* Ras85D (105558129): GTPase HRas [K07827]
* 105565359: ras-like protein 1 [K07827]
* Ras64B (105563158): Ras-related protein R-Ras2 [K07830]
* 105565162: Ras-related protein M-Ras [K07831]
* Rab1 (105558114): ras-related protein Rab-1A [K07874]
* Rab7 (105561161): ras-related protein Rab-7a [K07897; EC 3.6.5.2]
* Rab8 (105558084): ras-related protein Rab-8A isoform X1 [K07901]
* Rab39 (105558513): ras-related protein Rab-39B [K07925]
* Lst8 (105559290): target of rapamycin complex subunit lst8 [K08266]
* sima (105565823): hypoxia-inducible factor 1 alpha [K08268]
* Atg1 (105565348): serine/threonine-protein kinase ULK2 isoform X1 [K08269; EC 2.7.11.1]
* Atg13 (105557180): autophagy-related protein 13 isoform X1 [K08331]
* Vps15 (105567590): phosphoinositide 3-kinase regulatory subunit 4 isoform X1 [K08333; EC 2.7.11.1]
* Atg6 (105567701): beclin-1-like protein isoform X1 [K08334]
* Atg12 (105557934): autophagy protein 12-like [K08336]
* Atg7 (105561189): ubiquitin-like modifier-activating enzyme atg7 isoform X1 [K08337]
* Atg5 (105568675): autophagy protein 5 [K08339]
* Atg8a (105558404): gamma-aminobutyric acid receptor-associated protein [K08341]
* Atg4a (105557902): cysteine protease ATG4B isoform X1 [K08342; EC 3.4.22.-]
* Atg4b (105567505): cysteine protease ATG4D isoform X1 [K08342; EC 3.4.22.-]
* Atg3 (105570547): ubiquitin-like-conjugating enzyme ATG3 isoform X1 [K08343]
* Syx7 (105558922): syntaxin-7 [K08488]
* Syx17 (105558694): syntaxin-17 [K08491]
* Snap29 (105561916): synaptosomal-associated protein 29 [K08509]
* Ykt6 (105561502): synaptobrevin homolog YKT6 [K08516]
* 105560993: ubiquitin B/C [K08770]
* 105570700: death-associated protein kinase [K08803; EC 2.7.11.1]
* Ire1 (105565694): serine/threonine-protein kinase/endoribonuclease IRE1 [K08852; EC 2.7.11.1, 3.1.26.-]
* 105563297: microtubule-associated proteins 1A/1B light chain 3A-like isoform X1 [K10435]
* Bruce (105569453): baculoviral IAP repeat-containing protein 6 (apollon) [K10586; EC 2.3.2.23]
* 105570595: high mobility group protein DSP1-like isoform X1 [K10802]
* EndoB (105566776): endophilin-B1 isoform X1 [K11248]
* ref(2)P (105568873): sequestosome-1 isoform X1 [K14381]
* BNIP3 (105564106): BCL2/adenovirus E1B 19 kDa protein-interacting protein 3 [K15464]
* chico (105562552): insulin receptor substrate 1 [K16172]
* PRAS40 (105561938): proline-rich AKT1 substrate 1 [K16184]
* RagA-B (105569936): Ras-related GTP-binding protein A/B [K16185]
* RagC-D (105556243): Ras-related GTP-binding protein C/D [K16186]
* Gcn2 (105557638): eukaryotic translation initiation factor 2-alpha kinase 4 [K16196; EC 2.7.11.1]
* Atg17 (105563772): RB1-inducible coiled-coil protein 1 isoform X1 [K17589]
* 105567324: zinc finger FYVE domain-containing protein 1-like [K17603]
* Tap42 (105558735): immunoglobulin-binding protein 1b [K17606]
* Atg10 (105563143): ubiquitin-like-conjugating enzyme ATG10 [K17888]
* Atg14 (105569646): beclin 1-associated autophagy-related key regulator [K17889]
* Atg16 (105560727): autophagy-related protein 16-1 isoform X1 [K17890]
* Atg2 (105566731): autophagy-related protein 2 homolog B isoform X1 [K17906]
* Atg9 (105569433): autophagy-related protein 9A [K17907]
* Atg18a (105563259): WD repeat domain phosphoinositide-interacting protein 2 isoform X1 [K17908]
* 105564813: uncharacterized protein LOC105564813 isoform X1 [K17985]
* 105557064: myotubularin-related protein 3/4 [K18082; EC 3.1.3.48, 3.1.3.64, 3.1.3.95]
* EDTP (105562406): myotubularin-related protein 14 [K18086; EC 3.1.3.64, 3.1.3.95]
* Rubicon (105567442): run domain Beclin-1 interacting and cysteine-rich containing protein [K19330]
* Atg101 (105562348): autophagy-related protein 101 [K19730]
* Vps11 (105566086): vacuolar protein sorting-associated protein 11 homolog [K20179]
* Vps16A (105560162): vacuolar protein sorting-associated protein 16 homolog [K20180]
* dor (105566021): vacuolar protein sorting-associated protein 18 homolog isoform X1 [K20181]
* car (105561700): vacuolar protein sorting-associated protein 33A [K20182]
* Vps39 (105570258): vam6/Vps39-like protein [K20183]
* lt (105557035): vacuolar protein sorting-associated protein 41 homolog isoform X1 [K20184]
* 105565341: transcription factor SPT20 homolog [K21245]
* 105558294: nuclear receptor-binding factor 2-like [K21246]
* TP53INP (105567202): tumor protein p53-inducible nuclear protein 2 [K21247]
* 105571141: vacuole membrane protein 1 [K21248]
* Uvrag (105563500): UV radiation resistance-associated gene protein [K21249]
* bchs (105569600): WD repeat and FYVE domain-containing protein 3 [K22262]
* 105558437: WD repeat domain phosphoinositide-interacting protein 4-like isoform X1 [K22991]
* 105565644: WD repeat domain phosphoinositide-interacting protein 3 [K22991]
* Plekhm1 (105566454): pleckstrin homology domain-containing family M member 1 [K23282]
* Epg5 (105566140): ectopic P granules protein 5 homolog [K23883]
* Grasp65 (105570858): Golgi reassembly-stacking protein [K26797]
